A KEGG organism pathway
Organism: Macrotis lagotis (bilby) (Eukaryotes > Animals > Mammals > other Metatheria)
Derived from the reference map by orthology, which does not show that the pathway is active here.
Only part of this genome's gene assignments is listed here.

## Interactions and regulation (reference wiring, genes placed by orthology)
* Angiotensin (1-7) activates MAS1.
* Angiotensin II activates AGTR2 and AGTR1.
* Angiotensin A activates AGTR2 and AGTR1.
* Angiotensin IV activates LNPEP.
* Angiotensin III activates AGTR2 and AGTR1.

## Genes
* LNPEP (141501307): cystinyl aminopeptidase [K01257; EC 3.4.11.3]
* 141514017: peptidyl-dipeptidase A [K01283; EC 3.4.15.1]
* PRCP (141508406): lysosomal Pro-X carboxypeptidase [K01285; EC 3.4.16.2]
* PREP (141487746): prolyl oligopeptidase [K01322; EC 3.4.21.26]
* MME (141490650): neprilysin [K01389; EC 3.4.24.11]
* 141492084: neprilysin [K01389; EC 3.4.24.11]
* THOP1 (141500974): thimet oligopeptidase [K01392; EC 3.4.24.15]
* AGTR1 (141490818): angiotensin II receptor type 1 [K04166]
* AGTR2 (141497567): angiotensin II receptor type 2 [K04167]
* MAS1 (141489975): proto-oncogene Mas [K04303]
* CPA3 (141490816): carboxypeptidase A3 [K08780; EC 3.4.17.1]
* ANPEP (141521477): aminopeptidase N [K11140; EC 3.4.11.2]
* ENPEP (141517560): glutamyl aminopeptidase [K11141; EC 3.4.11.7]
* CTSA (141505400): cathepsin A (carboxypeptidase C) [K13289; EC 3.4.16.5]
* 141505483: cathepsin A (carboxypeptidase C) [K13289; EC 3.4.16.5]
* ATP6AP2 (141506946): renin receptor [K19514]

Name of this pathway: Renin-angiotensin system - Macrotis lagotis (bilby)
KEGG pathway mlao04614
Class: Organismal Systems > Endocrine system

The renin-angiotensin system (RAS) is a peptidergic system with endocrine characteristics regarding to the regulation of the blood pressure and hydro-electrolytic balance. In the classical RAS, the enzyme renin cleaves its substrate angiotensinogen (Agt) forming the decapeptide angiotensin I that is in turn cleaved by angiotensin-converting enzyme (ACE) to produce the angiotensin II (Ang II), a key player of this system. Ang II activates its AT1 receptor (AT1R), the principal receptor that mediates the majority of the known actions of Ang II in the kidney, including vasoconstriction, renal sodium (Na+) reabsorption, and aldosterone secretion, increasing blood pressure and contributing to the development of hypertension. In addition to (ACE)/Ang II/AT1R and AT2R axis, other signaling pathways in the RAS, such as ACE2/angiotensin-(1-7)/Mas and Ang IV/IRAP, and other active peptide of the RAS, with physiological relevance as Ang III, Ang A and alamandine, are now widely recognized.
